# Protein biosynthesis > translation elongation > eEF5 poly-P/G elongation factor activity > regulatory eEF5 hypusination

Organism: Anthoceros agrestis
Source: MapMan bin assignment (PLAZA 5.0)

Protein biosynthesis > translation elongation > eEF5 poly-P/G elongation factor activity > regulatory eEF5 hypusination > deoxyhypusine synthase (2):
AagrBONN_evm.TU.Sc2ySwM_344.1392, AagrBONN_evm.TU.Sc2ySwM_344.3440

Protein biosynthesis > translation elongation > eEF5 poly-P/G elongation factor activity > regulatory eEF5 hypusination > deoxyhypusine hydroxylase (3):
AagrBONN_evm.TU.Sc2ySwM_117.1472, AagrBONN_evm.TU.Sc2ySwM_228.2479, AagrBONN_evm.TU.Sc2ySwM_228.3863

Identifier: 17.5.3.2
Parent bin: Protein biosynthesis > translation elongation > eEF5 poly-P/G elongation factor activity
Child terms with annotated genes: Protein biosynthesis > translation elongation > eEF5 poly-P/G elongation factor activity > regulatory eEF5 hypusination > deoxyhypusine synthase (2); Protein biosynthesis > translation elongation > eEF5 poly-P/G elongation factor activity > regulatory eEF5 hypusination > deoxyhypusine hydroxylase (3)
